AGORA2 Pseudomonas psychrophila RGCB 166: Arginine and proline metabolism
Organism: Pseudomonas psychrophila RGCB 166
33 reactions and 52 genes.
Reactions are grouped by the subsystem they have in other AGORA2 strains.

- 1-Pyrroline-4-hydroxy-2-carboxylate + H2O + H+ <-> 2,5-Dioxopentanoate + Ammonium in the cytoplasm. 1-Pyrroline-4-hydroxy-2-carboxylate aminohydrolase (decyclizing) (EC 3.5.4.22), encoded by TU76_RS00620 or TU76_RS13915.
- trans-4-hydroxy-L-proline <-> cis-4-Hydroxy-D-proline in the cytoplasm. trans-4-Hydroxy-L-proline 2-epimerase (EC 5.1.1.8), encoded by TU76_RS00615.
- 5-Deoxyadenosine + H2O -> 5-deoxyribose + Adenine in the cytoplasm. 5-deoxyadenosine nuclosidase, no gene assigned.
- N(2)-acetyl-L-ornithine + 2-Oxoglutarate <-> 2-acetamido-5-oxopentanoate + L-glutamate in the cytoplasm. acetylornithine transaminase (EC 2.6.1.11), encoded by TU76_RS19000.
- ATP + L-glutamate -> ADP + L-Glutamate 5-phosphate in the cytoplasm. glutamate 5-kinase (EC 2.7.2.11), encoded by TU76_RS05025.
- L-Glutamate 5-phosphate + H+ + NADPH <-> L-Glutamate 5-semialdehyde + NADP+ + phosphate in the cytoplasm. Glutamate-5-semialdehyde dehydrogenase, reversible (EC 1.2.1.41), encoded by TU76_RS05560.
- N(2)-acetyl-L-ornithine + L-glutamate <-> N-acetyl-L-glutamate(2-) + Ornithine in the cytoplasm. ornithine transacetylase (EC 2.3.1.35), encoded by TU76_RS12235.
- N-acetyl-L-glutamate(2-) + ATP -> N-acetyl-L-gamma-glutamyl phosphate(3-) + ADP in the cytoplasm. acetylglutamate kinase (EC 2.7.2.8), encoded by TU76_RS23245.
- Ornithine -> Ammonium + L-proline in the cytoplasm. ornithine cyclodeaminase (EC 4.3.1.12), encoded by TU76_RS08110.
- NADP+ + L-proline <-> 1-Pyrroline-5-carboxylate + 2 H+ + NADPH in the cytoplasm. L-ProlineNADP+ 5-oxidoreductase (EC 1.5.1.2), encoded by TU76_RS21775 or TU76_RS07890.
- NAD+ + L-proline -> 1-Pyrroline-5-carboxylate + 2 H+ + NADH in the cytoplasm. L-ProlineNAD+ 5-Oxidoreductase (EC 1.5.1.2, 1.5.99.8), encoded by TU76_RS21775 or TU76_RS07890.
- FAD + L-proline -> 1-Pyrroline-5-carboxylate + FADH2 + H+ in the cytoplasm. Proline Dehydrogenase (EC 1.5.-.-, 1.5.99.8), encoded by TU76_RS19755.
- Allophanate + H2O + 3 H+ -> 2 CO2 + 2 Ammonium in the cytoplasm. allophanate hydrolase (EC 3.5.1.54), encoded by TU76_RS09210 and TU76_RS09205.
- 4-Guanidinobutanamide + H2O -> 4-Guanidinobutanoate + Ammonium in the cytoplasm. amidase (EC 3.5.1.4), encoded by TU76_RS08945 or TU76_RS24000 or TU76_RS14115 or TU76_RS19040 or TU76_RS03965.
- H2O + 2-Phenylacetamide -> Ammonium + phenylacetate in the cytoplasm. amidase (EC 3.5.1.4), encoded by TU76_RS03965 or TU76_RS14115 or TU76_RS08945 or TU76_RS24000 or TU76_RS19040.
- Acetamide + H2O -> Acetate + Ammonium in the cytoplasm. amidase (EC 3.5.1.4), encoded by TU76_RS03965 or TU76_RS19040 or TU76_RS08945 or TU76_RS24000 or TU76_RS14115.
- Acrylamide + H2O -> acrylate + Ammonium in the cytoplasm. amidase (EC 3.5.1.4), encoded by TU76_RS03965 or TU76_RS19040 or TU76_RS08945 or TU76_RS24000 or TU76_RS14115.
- L-arginine + H2O -> L-citrulline + Ammonium in the cytoplasm. Arginine deiminase (EC 3.5.3.6), encoded by TU76_RS13110.
- L-arginine + H+ -> agmatinium(2+) + CO2 in the cytoplasm. arginine decarboxylase (EC 4.1.1.19), encoded by TU76_RS17215.
- agmatinium(2+) + H2O -> N-Carbamoylputrescine + Ammonium in the cytoplasm. Agmantine deiminase (EC 3.5.3.12), encoded by TU76_RS18035.
- L-arginine + Succinyl-CoA -> CoA + H+ + N2-Succinyl-L-arginine in the cytoplasm. Arginine succinyltransferase (EC 2.3.1.109), encoded by TU76_RS12740.
- 2 H2O + 2 H+ + N2-Succinyl-L-arginine -> CO2 + 2 Ammonium + N2-Succinyl-L-ornithine in the cytoplasm. Succinylarginine dihydrolase (EC 2.6.1.69), encoded by TU76_RS12730.
- 2-Oxoglutarate + N2-Succinyl-L-ornithine -> L-glutamate + N2-Succinyl-L-glutamate 5-semialdehyde in the cytoplasm. Succinylornithine transaminase (EC 2.6.1.81), encoded by TU76_RS12750.
- H2O + NAD+ + N2-Succinyl-L-glutamate 5-semialdehyde -> 2 H+ + NADH + N2-Succinyl-L-glutamate in the cytoplasm. Succinylglutamic semialdehyde dehydrogenase (EC 1.2.1.71), encoded by TU76_RS12735.
- H2O + N2-Succinyl-L-glutamate -> L-glutamate + Succinate in the cytoplasm. Succinylglutamate desuccinylase (EC 3.5.1.96), encoded by TU76_RS12720.
- ATP + CO2 + Ammonium <-> ADP + Carbamoyl phosphate + 2 H+ in the cytoplasm. Carbamate kinase (EC 2.7.2.2), encoded by TU76_RS13120.
- 2-Oxoglutarate + erythro-4-hydroxy-L-glutamate(1-) -> 4-hydroxy-2-oxoglutarate(2-) + L-glutamate in the cytoplasm. L-Erythro-4-Hydroxyglutamate:2-Oxoglutarate Aminotransferase (EC 2.6.1.1), encoded by TU76_RS10250 or TU76_RS16480 or TU76_RS10030 or TU76_RS15735 or TU76_RS11165 or TU76_RS09505 or TU76_RS21270.
- 4-hydroxy-2-oxoglutarate(2-) <-> glyoxylate + Pyruvate in the cytoplasm. 2-dehydro-3-deoxy-phosphogluconate aldolase (EC 4.1.2.14), encoded by TU76_RS12970 and TU76_RS12970.
- gamma-glutamyl-gamma-butyraldehyde + H2O + NADP+ <-> gamma-glutamyl-gamma aminobutyric acid + 2 H+ + NADPH in the cytoplasm. gamma-glutamyl-gamma aminobutyric acid dehydrogenase (EC 1.2.1.-), encoded by TU76_RS22365.
- gamma-glutamyl-gamma-butyraldehyde + H2O + NAD+ <-> gamma-glutamyl-gamma aminobutyric acid + 2 H+ + NADH in the cytoplasm. Gamma-glutamyl-gamma aminobutyric acid dehydrogenase, NAD (EC 1.2.1.-), encoded by TU76_RS22365.
- 5-Methylthio-5-deoxy-D-ribose 1-phosphate <-> 5-Methylthio-5-deoxy-D-ribulose 1-phosphate in the cytoplasm. 5-Methylthioribose-1-Phosphate Isomerase (EC 5.3.1.23), encoded by TU76_RS20650.
- trans-4-hydroxy-L-proline + FAD <-> L-1-Pyrroline-3-hydroxy-5-carboxylate + FADH2 + H+ in the cytoplasm. Proline dehydrogenase (trans-4-Hydroxy-L-proline) (EC 1.5.99.8), encoded by TU76_RS19755.
- H2O + 2 H+ + Urea -> CO2 + 2 Ammonium in the cytoplasm. urease (EC 3.5.1.5), encoded by ((TU76_RS10965 or TU76_RS17440) and (TU76_RS17425 or TU76_RS10970) and (TU76_RS10960 or TU76_RS17445)) or ((TU76_RS17510 or TU76_RS10950) and (TU76_RS17420 or TU76_RS10940) and (TU76_RS17505 or TU76_RS10955) and (TU76_RS10945 or TU76_RS17515)).